A KEGG organism pathway
Organism: Streptomyces gardneri (Prokaryotes > Bacteria > Actinomycetota > Streptomyces)
Projected from a reference pathway through KEGG orthologs, so not all of it need apply to this organism.

[Reactions]
* Benzyl alcohol => Benzaldehyde. Benzyl alcohol + NAD+ <=> Benzaldehyde + NADH + H+ (R01763, EC 1.1.1.90). Catalysed by aryl-alcohol dehydrogenase: H4W23_39210.
* 4-Cresol => 4-Hydroxybenzaldehyde. 4-Cresol + 4 Oxidized azurin + H2O <=> 4-Hydroxybenzaldehyde + 4 Reduced azurin + 4 H+ (R02675, EC 1.17.9.1). Catalysed by 4-cresol dehydrogenase (hydroxylating) flavoprotein subunit: H4W23_05070.
* 2,4-Dimethylphenol => 4-Hydroxy-3-methylbenzaldehyde. 2,4-Dimethylphenol + 4 Oxidized azurin + H2O <=> 4-Hydroxy-3-methylbenzaldehyde + 4 Reduced azurin + 4 H+ (R11194, EC 1.17.9.1). Catalysed by 4-cresol dehydrogenase (hydroxylating) flavoprotein subunit: H4W23_05070.

The pathway described above: Toluene degradation - Streptomyces gardneri
KEGG pathway sgx00623
Class: Metabolism > Xenobiotics biodegradation and metabolism
